EMBL GEMs Bacillus salsus IBRC M10078: Fatty Acid Degradation
Organism: Bacillus salsus IBRC M10078
3 reactions and 7 genes.
The model file names no subsystems; reactions are grouped by the subsystem or pathway that their identifiers have in BiGG, VMH, KEGG or MetaCyc, so a group may be only a fragment of its pathway.

reaction | equation | compartment | EC | gene rule | PMID
Acyl-CoA dehydrogenase (butanoyl-CoA) | Crotonoyl-CoA + H+ + NADH => Butanoyl-CoA + NAD+ | cytosol | 1.3.99.2 | WP_090853441.1 or WP_090853445.1 or WP_090854524.1 or WP_090858245.1 | -
Acyl-CoA dehydrogenase (hexanoyl-CoA) | H+ + Trans-Hex-2-enoyl-CoA + NADH => Hexanoyl-CoA (n-C6:0CoA) + NAD+ | cytosol | 1.3.1.44 | WP_090853441.1 or WP_090853445.1 | -
Fatty acid  CoA ligase  tetradecanoate | ATP + CoA + Tetradecanoate (n-C14:0) => AMP + Diphosphate + Tetradecanoyl-CoA (n-C14:0CoA) | cytosol | - | WP_090849062.1 or WP_090851012.1 or WP_090854202.1 | -